Urate degradation in Mycetomoellerius zeteki

Class: Purine metabolism. Proteins placed by automatic annotation (unreviewed entries).

Sub-pathway: (S)-allantoin from urate
Step 1 of 3: factor independent urate hydroxylase (EC 1.7.3.3). Genes: ALC60_03666 (A0A151XAQ0)
  urate + O2 + H2O = 5-hydroxyisourate + H2O2 [RHEA:21368]
